Organism: Secale cereale
Source: MapMan bin assignment (PLAZA 5.0)

CHD1-type factor (1):
GWHGASIY006741

CHD3-type factor (2):
GWHGASIY008051, GWHGASIY021258

MapMan bin: Chromatin organisation > nucleosome remodeling > CHD chromatin remodeling activities
Identifier: 12.4.7
Parent bin: Chromatin organisation > nucleosome remodeling
Child terms with annotated genes: Chromatin organisation > nucleosome remodeling > CHD chromatin remodeling activities > CHD1-type chromatin remodeling factor (CHR5) (1); Chromatin organisation > nucleosome remodeling > CHD chromatin remodeling activities > CHD3-type chromatin remodeling factor (PKL/PKR) (2)
